A KEGG organism pathway
Organism: Andreesenella acetica (Prokaryotes > Bacteria > Clostridia > Andreesenella)
Derived from the reference map by orthology, which does not show that the pathway is active here.

Reaction sequence 1
1) D-Fructose 6-phosphate => D-Glucosamine 6-phosphate. L-Glutamine + D-Fructose 6-phosphate <=> L-Glutamate + D-Glucosamine 6-phosphate (R00768, EC 2.6.1.16). Catalysed by glutamine---fructose-6-phosphate transaminase (isomerizing): glmS2 (CACET_c34850).
2) D-Glucosamine 6-phosphate <=> alpha-D-Glucosamine 1-phosphate. alpha-D-Glucosamine 1-phosphate <=> D-Glucosamine 6-phosphate (R02060, EC 5.4.2.10). Catalysed by phosphoglucosamine mutase: glmM2 (CACET_c34860).
3) alpha-D-Glucosamine 1-phosphate => N-Acetyl-alpha-D-glucosamine 1-phosphate. Acetyl-CoA + alpha-D-Glucosamine 1-phosphate <=> CoA + N-Acetyl-alpha-D-glucosamine 1-phosphate (R05332, EC 2.3.1.157). Catalysed by bifunctional UDP-N-acetylglucosamine pyrophosphorylase / glucosamine-1-phosphate N-acetyltransferase: gluM (CACET_c01040).
4) N-Acetyl-alpha-D-glucosamine 1-phosphate => UDP-N-acetyl-alpha-D-glucosamine. UTP + N-Acetyl-alpha-D-glucosamine 1-phosphate <=> Diphosphate + UDP-N-acetyl-alpha-D-glucosamine (R00416, EC 2.7.7.23). Catalysed by bifunctional UDP-N-acetylglucosamine pyrophosphorylase / glucosamine-1-phosphate N-acetyltransferase: gluM.
5) UDP-N-acetyl-alpha-D-glucosamine => UDP-N-acetyl-3-(1-carboxyvinyl)-D-glucosamine. Phosphoenolpyruvate + UDP-N-acetyl-alpha-D-glucosamine <=> UDP-N-acetyl-3-(1-carboxyvinyl)-D-glucosamine + Orthophosphate (R00660, EC 2.5.1.7). Catalysed by UDP-N-acetylglucosamine 1-carboxyvinyltransferase: murA3 (CACET_c02260), murA1 (CACET_c21780), murA2 (CACET_c39030).
6) UDP-N-acetyl-3-(1-carboxyvinyl)-D-glucosamine => UDP-N-acetylmuramate. UDP-N-acetylmuramate + NAD+ <=> UDP-N-acetyl-3-(1-carboxyvinyl)-D-glucosamine + NADH + H+ (R03191, EC 1.3.1.98). Catalysed by UDP-N-acetylmuramate dehydrogenase: murB (CACET_c32640). Alternatively: UDP-N-acetylmuramate + NADP+ <=> UDP-N-acetyl-3-(1-carboxyvinyl)-D-glucosamine + NADPH + H+ (R03192, EC 1.3.1.98). Catalysed by UDP-N-acetylmuramate dehydrogenase: murB.

Reaction sequence 2
1) alpha-D-Glucose => alpha-D-Glucose 6-phosphate. ATP + alpha-D-Glucose <=> ADP + alpha-D-Glucose 6-phosphate (R01786, EC 2.7.1.2). Catalysed by glucokinase: glcK (CACET_c06140).
2) alpha-D-Glucose 6-phosphate <=> D-Glucose 1-phosphate. D-Glucose 1-phosphate <=> alpha-D-Glucose 6-phosphate (R00959, EC 5.4.2.2). Catalysed by phosphoglucomutase: pgcA (CACET_c02390).
3) D-Glucose 1-phosphate <=> UDP-glucose. UTP + D-Glucose 1-phosphate <=> Diphosphate + UDP-glucose (R00289, EC 2.7.7.9). Catalysed by UTP--glucose-1-phosphate uridylyltransferase: galU (CACET_c01670).

Reaction sequence 3 (genes listed for only part of it)
1) D-Mannose => D-Mannose 6-phosphate. Reaction R01326. No gene is listed for this step.
2) D-Mannose 6-phosphate <=> D-Mannose 1-phosphate (R01818, EC 5.4.2.8). Catalysed by mannose-1-phosphate guanylyltransferase / phosphomannomutase: glmM1 (CACET_c05040).
3) D-Mannose 1-phosphate <=> GDP-mannose. GTP + D-Mannose 1-phosphate <=> Diphosphate + GDP-mannose (R00885, EC 2.7.7.13). Catalysed by mannose-1-phosphate guanylyltransferase / phosphomannomutase: glmM1.

Further reactions
UDP-glucose <=> UDP-alpha-D-galactose (R00291, EC 5.1.3.2). Catalysed by UDP-glucose 4-epimerase: galE (CACET_c25250).
UDP-N-acetyl-alpha-D-glucosamine <=> UDP-N-acetyl-D-mannosamine (R00420, EC 5.1.3.14). Catalysed by UDP-N-acetylglucosamine 2-epimerase (non-hydrolysing): epsC (CACET_c01480), CACET_c02110.
Chitobiose => N-Acetyl-D-glucosamine. Chitobiose + H2O <=> 2 N-Acetyl-D-glucosamine (R00022, EC 3.2.1.52). Catalysed by beta-N-acetylhexosaminidase: CACET_c10120.
alpha-D-Glucose 6-phosphate <=> beta-D-Fructose 6-phosphate (R02740, EC 5.3.1.9). Catalysed by glucose-6-phosphate isomerase: pgi (CACET_c07540).
alpha-D-Glucose 6-phosphate <=> D-Fructose 6-phosphate (R13199, EC 5.3.1.9). Catalysed by glucose-6-phosphate isomerase: pgi.
D-Glucose 1-phosphate <=> ADP-glucose. ATP + D-Glucose 1-phosphate <=> Diphosphate + ADP-glucose (R00948, EC 2.7.7.27). Catalysed by glucose-1-phosphate adenylyltransferase: glgD (CACET_c33810), glgC (CACET_c33820).
D-Glucose 1-phosphate => dTDP-glucose. dTTP + D-Glucose 1-phosphate <=> Diphosphate + dTDP-glucose (R02328, EC 2.7.7.24). Catalysed by glucose-1-phosphate thymidylyltransferase: rfbA (CACET_c17740).

Compounds on the reference map, across all species
UDP-glucose; D-Glucose; UDP-N-acetyl-alpha-D-glucosamine; UDP-alpha-D-galactose; D-Fructose 6-phosphate; D-Fructose; GDP-mannose; D-Glucose 1-phosphate; N-Acetyl-D-glucosamine; D-Mannose; UDP-glucuronate; D-Xylose; UDP-D-xylose; D-Glucuronate; UDP-N-acetyl-D-galactosamine; D-Arabinose; L-Arabinose; alpha-D-Glucose; D-Mannose 6-phosphate; GDP-L-fucose; D-Glucosamine; D-Galacturonate; D-Glucosamine 6-phosphate; N-Acetyl-D-glucosamine 6-phosphate; GDP-glucose; alpha-D-Galactose 1-phosphate; Chitin; ADP-glucose; CDP-glucose; UDP-D-galacturonate; D-Mannose 1-phosphate; N-Acetyl-D-mannosamine; alpha-D-Glucose 6-phosphate; Pectin; Chitosan; dTDP-glucose; UDP-L-arabinose; GDP-D-mannuronate; alpha-D-Galactose; L-Fucose; UDP-N-acetylmuramate; N-Acetyl-D-galactosamine; UDP-N-acetyl-D-mannosamine; UDP-apiose; Chitobiose; D-Galactosamine; GDP-L-galactose; 1,4-beta-D-Xylan; Arabinan; N-Acetylmuramate; L-Fucose 1-phosphate; UDP-alpha-D-galactofuranose; alpha-D-Xylose 1-phosphate; beta-L-Arabinose 1-phosphate; 1-Phospho-alpha-D-galacturonate; N-Acetyl-D-mannosamine 6-phosphate; N-Acetyl-alpha-D-glucosamine 1-phosphate; UDP-N-acetyl-3-(1-carboxyvinyl)-D-glucosamine; D-Glucuronate 1-phosphate; D-Glucosaminide; alpha-D-Glucosamine 1-phosphate; N-Acetyl-D-galactosamine 6-phosphate; D-Galactosamine 6-phosphate; UDP-6-sulfoquinovose; GDP-L-gulose; alpha-D-Arabinopyranose 1-phosphate; N-Acetylmuramic acid 6-phosphate; GDP-D-arabinopyranose; N-Acetyl-alpha-D-galactosamine 1-phosphate; UDP-L-arabinofuranose; 1,6-Anhydro-N-acetyl-beta-muramate; N-Acetylmuramic acid alpha-1-phosphate; alpha-D-Galactosamine 1-phosphate

Name of this pathway: Amino sugar and nucleotide sugar metabolism - Andreesenella acetica
KEGG pathway cace00520
Class: Metabolism > Glycan biosynthesis and metabolism

Modules complete in this genome
UDP-Glc biosynthesis, Glc => UDP-Glc (M00549)
UDP-GlcNAc biosynthesis, prokaryotes, Fru-6P => UDP-GlcNAc (M00909)
UDP-MurNAc biosynthesis, Fru-6P => UDP-MurNAc (M00995)

Related pathways
Glycolysis / Gluconeogenesis; Pentose and glucuronate interconversions; Fructose and mannose metabolism; Galactose metabolism; Ascorbate and aldarate metabolism; Starch and sucrose metabolism; Streptomycin biosynthesis; Polyketide sugar unit biosynthesis; Acarbose and validamycin biosynthesis; Biosynthesis of various nucleotide sugars; Peptidoglycan biosynthesis
